# Valine, leucine and isoleucine degradation - Shewanella chilikensis
KEGG pathway schk00280
Organism: Shewanella chilikensis (Prokaryotes > Bacteria > other Gammaproteobacteria > Shewanella)
The steps and any description are KEGG's general ones. This genome's genes are matched to them by orthology.
Class: Metabolism > Amino acid metabolism

[Leucine degradation, leucine => acetoacetate + acetyl-CoA (module M00036, complete in this genome)]
1) L-Leucine <=> 4-Methyl-2-oxopentanoate. L-Leucine + 2-Oxoglutarate <=> 4-Methyl-2-oxopentanoate + L-Glutamate (R01090, EC 2.6.1.42). Catalysed by branched-chain amino acid aminotransferase: GII14_19825.
2) 4-Methyl-2-oxopentanoate + Enzyme N6-(lipoyl)lysine => [Dihydrolipoyllysine-residue (2-methylpropanoyl)transferase] S-(3-methylbutanoyl)dihydrolipoyllysine. 4-Methyl-2-oxopentanoate + Thiamin diphosphate <=> 3-Methyl-1-hydroxybutyl-ThPP + CO2 (R07601, EC 1.2.4.4). Catalysed by 2-oxoisovalerate dehydrogenase E1 component subunit alpha: GII14_11810; 2-oxoisovalerate dehydrogenase E1 component subunit beta: GII14_11805. Then: 3-Methyl-1-hydroxybutyl-ThPP + Enzyme N6-(lipoyl)lysine <=> [Dihydrolipoyllysine-residue (2-methylpropanoyl)transferase] S-(3-methylbutanoyl)dihydrolipoyllysine + Thiamin diphosphate (R07602, EC 1.2.4.4). Catalysed by 2-oxoisovalerate dehydrogenase E1 component subunit alpha: GII14_11810; 2-oxoisovalerate dehydrogenase E1 component subunit beta: GII14_11805.
3) [Dihydrolipoyllysine-residue (2-methylpropanoyl)transferase] S-(3-methylbutanoyl)dihydrolipoyllysine => 3-Methylbutanoyl-CoA + Enzyme N6-(dihydrolipoyl)lysine. 3-Methylbutanoyl-CoA + Enzyme N6-(dihydrolipoyl)lysine <=> CoA + [Dihydrolipoyllysine-residue (2-methylpropanoyl)transferase] S-(3-methylbutanoyl)dihydrolipoyllysine (R04097, EC 2.3.1.168). Catalysed by 2-oxoisovalerate dehydrogenase E2 component (dihydrolipoyl transacylase): GII14_11800.
4) Enzyme N6-(dihydrolipoyl)lysine => Enzyme N6-(lipoyl)lysine. Enzyme N6-(dihydrolipoyl)lysine + NAD+ <=> Enzyme N6-(lipoyl)lysine + NADH + H+ (R07618, EC 1.8.1.4). Catalysed by dihydrolipoyl dehydrogenase: lpdA (GII14_02100).
5) From the product of step 3: 3-Methylbutanoyl-CoA => 3-Methylcrotonyl-CoA. 3-Methylbutanoyl-CoA + FAD <=> 3-Methylcrotonyl-CoA + FADH2 (R04095, EC 1.3.8.4). Catalysed by isovaleryl-CoA dehydrogenase: GII14_15070.
6) 3-Methylcrotonyl-CoA => 3-Methylglutaconyl-CoA. ATP + 3-Methylcrotonyl-CoA + HCO3- <=> ADP + Orthophosphate + 3-Methylglutaconyl-CoA (R04138, EC 6.4.1.4). Catalysed by 3-methylcrotonyl-CoA carboxylase alpha subunit: GII14_15085; 3-methylcrotonyl-CoA carboxylase beta subunit: GII14_15075.
7) 3-Methylglutaconyl-CoA <=> (S)-3-Hydroxy-3-methylglutaryl-CoA. (S)-3-Hydroxy-3-methylglutaryl-CoA <=> 3-Methylglutaconyl-CoA + H2O (R02085, EC 4.2.1.18). Catalysed by methylglutaconyl-CoA hydratase: GII14_15080.
8) (S)-3-Hydroxy-3-methylglutaryl-CoA => Acetoacetate. (S)-3-Hydroxy-3-methylglutaryl-CoA <=> Acetyl-CoA + Acetoacetate (R01360, EC 4.1.3.4). Catalysed by hydroxymethylglutaryl-CoA lyase: GII14_15090.

[Further reactions]
- L-Leucine <=> 4-Methyl-2-oxopentanoate. L-Leucine + H2O + NAD+ <=> 4-Methyl-2-oxopentanoate + Ammonia + NADH + H+ (R01088, EC 1.4.1.9). Catalysed by leucine dehydrogenase: GII14_09635.
- 3-Methyl-2-oxobutanoic acid + Thiamin diphosphate => 2-Methyl-1-hydroxypropyl-ThPP. 3-Methyl-2-oxobutanoic acid + Thiamin diphosphate <=> 2-Methyl-1-hydroxypropyl-ThPP + CO2 (R07599, EC 1.2.4.4). Catalysed by 2-oxoisovalerate dehydrogenase E1 component subunit alpha: GII14_11810; 2-oxoisovalerate dehydrogenase E1 component subunit beta: GII14_11805.
- 2-Methyl-1-hydroxypropyl-ThPP + Enzyme N6-(lipoyl)lysine <=> [Dihydrolipoyllysine-residue (2-methylpropanoyl)transferase] S-(2-methylpropanoyl)dihydrolipoyllysine + Thiamin diphosphate (R07600, EC 1.2.4.4). Catalysed by 2-oxoisovalerate dehydrogenase E1 component subunit alpha: GII14_11810; 2-oxoisovalerate dehydrogenase E1 component subunit beta: GII14_11805.
- (S)-3-Methyl-2-oxopentanoic acid + Thiamin diphosphate => 2-Methyl-1-hydroxybutyl-ThPP. (S)-3-Methyl-2-oxopentanoic acid + Thiamin diphosphate <=> 2-Methyl-1-hydroxybutyl-ThPP + CO2 (R07603, EC 1.2.4.4). Catalysed by 2-oxoisovalerate dehydrogenase E1 component subunit alpha: GII14_11810; 2-oxoisovalerate dehydrogenase E1 component subunit beta: GII14_11805.
- Enzyme N6-(lipoyl)lysine + 2-Methyl-1-hydroxybutyl-ThPP => [Dihydrolipoyllysine-residue (2-methylpropanoyl)transferase] S-(2-methylbutanoyl)dihydrolipoyllysine + Thiamin diphosphate. 2-Methyl-1-hydroxybutyl-ThPP + Enzyme N6-(lipoyl)lysine <=> [Dihydrolipoyllysine-residue (2-methylpropanoyl)transferase] S-(2-methylbutanoyl)dihydrolipoyllysine + Thiamin diphosphate (R07604, EC 1.2.4.4). Catalysed by 2-oxoisovalerate dehydrogenase E1 component subunit alpha: GII14_11810; 2-oxoisovalerate dehydrogenase E1 component subunit beta: GII14_11805.
- [Dihydrolipoyllysine-residue (2-methylpropanoyl)transferase] S-(2-methylbutanoyl)dihydrolipoyllysine => (S)-2-Methylbutanoyl-CoA + Enzyme N6-(dihydrolipoyl)lysine. (S)-2-Methylbutanoyl-CoA + Enzyme N6-(dihydrolipoyl)lysine <=> CoA + [Dihydrolipoyllysine-residue (2-methylpropanoyl)transferase] S-(2-methylbutanoyl)dihydrolipoyllysine (R03174, EC 2.3.1.168). Catalysed by 2-oxoisovalerate dehydrogenase E2 component (dihydrolipoyl transacylase): GII14_11800.
- 2-Methylbut-2-enoyl-CoA => (2S,3S)-3-Hydroxy-2-methylbutanoyl-CoA. (2S,3S)-3-Hydroxy-2-methylbutanoyl-CoA <=> 2-Methylbut-2-enoyl-CoA + H2O (R04204, EC 4.2.1.17). Catalysed by 3-hydroxyacyl-CoA dehydrogenase / enoyl-CoA hydratase / 3-hydroxybutyryl-CoA epimerase: fadJ (GII14_13450); 3-hydroxyacyl-CoA dehydrogenase / enoyl-CoA hydratase / 3-hydroxybutyryl-CoA epimerase / enoyl-CoA isomerase: fadB (GII14_00070).
- (2S,3S)-3-Hydroxy-2-methylbutanoyl-CoA <=> 2-Methylacetoacetyl-CoA. (2S,3S)-3-Hydroxy-2-methylbutanoyl-CoA + NAD+ <=> 2-Methylacetoacetyl-CoA + NADH + H+ (R04203, EC 1.1.1.35). Catalysed by 3-hydroxyacyl-CoA dehydrogenase / enoyl-CoA hydratase / 3-hydroxybutyryl-CoA epimerase: fadJ; 3-hydroxyacyl-CoA dehydrogenase / enoyl-CoA hydratase / 3-hydroxybutyryl-CoA epimerase / enoyl-CoA isomerase: fadB.
- 2-Methylacetoacetyl-CoA => Propanoyl-CoA + Acetyl-CoA. Propanoyl-CoA + Acetyl-CoA <=> CoA + 2-Methylacetoacetyl-CoA (R00927, EC 2.3.1.16). Catalysed by acetyl-CoA acyltransferase: fadA (GII14_00065), fadI (GII14_13455).
- Acetyl-CoA <=> Acetoacetyl-CoA. 2 Acetyl-CoA <=> CoA + Acetoacetyl-CoA (R00238, EC 2.3.1.16, 2.3.1.9). Catalysed by acetyl-CoA C-acetyltransferase: GII14_09020; acetyl-CoA acyltransferase: fadA, fadI.
- [Dihydrolipoyllysine-residue (2-methylpropanoyl)transferase] S-(2-methylpropanoyl)dihydrolipoyllysine => 2-Methylpropanoyl-CoA + Enzyme N6-(dihydrolipoyl)lysine. 2-Methylpropanoyl-CoA + Enzyme N6-(dihydrolipoyl)lysine <=> CoA + [Dihydrolipoyllysine-residue (2-methylpropanoyl)transferase] S-(2-methylpropanoyl)dihydrolipoyllysine (R02662, EC 2.3.1.168). Catalysed by 2-oxoisovalerate dehydrogenase E2 component (dihydrolipoyl transacylase): GII14_11800.
- 2-Methylprop-2-enoyl-CoA => (S)-3-Hydroxyisobutyryl-CoA. 2-Methylprop-2-enoyl-CoA + H2O <=> (S)-3-Hydroxyisobutyryl-CoA (R04224, EC 4.2.1.17). Catalysed by 3-hydroxyacyl-CoA dehydrogenase / enoyl-CoA hydratase / 3-hydroxybutyryl-CoA epimerase: fadJ; 3-hydroxyacyl-CoA dehydrogenase / enoyl-CoA hydratase / 3-hydroxybutyryl-CoA epimerase / enoyl-CoA isomerase: fadB.
- (S)-3-Hydroxyisobutyrate <=> (S)-Methylmalonate semialdehyde. (S)-3-Hydroxyisobutyrate + NAD+ <=> (S)-Methylmalonate semialdehyde + NADH + H+ (R05066, EC 1.1.1.31). Catalysed by 3-hydroxyisobutyrate dehydrogenase: mmsB (GII14_09050).
- 3-Methylcrotonyl-CoA <=> 3-Hydroxyisovaleryl-CoA. 3-Hydroxyisovaleryl-CoA <=> 3-Methylcrotonyl-CoA + H2O (R04137, EC 4.2.1.17). Catalysed by 3-hydroxyacyl-CoA dehydrogenase / enoyl-CoA hydratase / 3-hydroxybutyryl-CoA epimerase: fadJ; 3-hydroxyacyl-CoA dehydrogenase / enoyl-CoA hydratase / 3-hydroxybutyryl-CoA epimerase / enoyl-CoA isomerase: fadB.
- Acetoacetate <=> Acetoacetyl-CoA. Succinyl-CoA + Acetoacetate <=> Succinate + Acetoacetyl-CoA (R00410, EC 2.8.3.5). Catalysed by 3-oxoacid CoA-transferase subunit A: GII14_09695, GII14_15095; 3-oxoacid CoA-transferase subunit B: GII14_09700, GII14_15100.
- L-Valine <=> 3-Methyl-2-oxobutanoic acid. L-Valine + 2-Oxoglutarate <=> 3-Methyl-2-oxobutanoic acid + L-Glutamate (R01214, EC 2.6.1.42). Catalysed by branched-chain amino acid aminotransferase: GII14_19825.
- L-Valine <=> 3-Methyl-2-oxobutanoic acid. L-Valine + H2O + NAD+ <=> 3-Methyl-2-oxobutanoic acid + Ammonia + NADH + H+ (R01434, EC 1.4.1.9). Catalysed by leucine dehydrogenase: GII14_09635.
- 2-Methyl-3-oxopropanoate => Propanoyl-CoA. 2-Methyl-3-oxopropanoate + CoA + NAD+ <=> Propanoyl-CoA + CO2 + NADH + H+ (R00922, EC 1.2.1.27). Catalysed by malonate-semialdehyde dehydrogenase (acetylating) / methylmalonate-semialdehyde dehydrogenase: mmsA (GII14_09025), mmsA (GII14_16590).
- L-Isoleucine <=> (S)-3-Methyl-2-oxopentanoic acid. L-Isoleucine + 2-Oxoglutarate <=> (S)-3-Methyl-2-oxopentanoic acid + L-Glutamate (R02199, EC 2.6.1.42). Catalysed by branched-chain amino acid aminotransferase: GII14_19825.
- L-3-Aminoisobutanoate <=> (S)-Methylmalonate semialdehyde. L-Alanine + (S)-Methylmalonate semialdehyde <=> Pyruvate + L-3-Aminoisobutanoate (R04187, EC 2.6.1.18). Catalysed by beta-alanine--pyruvate transaminase: GII14_16585.
- L-3-Aminoisobutanoate <=> (S)-Methylmalonate semialdehyde. L-3-Aminoisobutanoate + 2-Oxoglutarate <=> (S)-Methylmalonate semialdehyde + L-Glutamate (R04188, EC 2.6.1.22). Catalysed by 4-aminobutyrate aminotransferase / (S)-3-amino-2-methylpropionate transaminase / 5-aminovalerate transaminase: gabT (GII14_16515).

[Modules complete in this genome]
- Leucine degradation, leucine => acetoacetate + acetyl-CoA (M00036)
